3-deoxy-D-manno-octulosonate biosynthesis in Pricia antarctica

Class: Carbohydrate biosynthesis. Proteins placed by automatic annotation (unreviewed entries).

Sub-pathway: 3-deoxy-D-manno-octulosonate from D-ribulose 5-phosphate
Step 2 of 3: 3-deoxy-8-phosphooctulonate synthase (EC 2.5.1.55). Genes: SAMN05421636_105407 (A0A1G7DPX0)
  D-arabinose 5-phosphate + phosphoenolpyruvate + H2O = 3-deoxy-alpha-D-manno-2-octulosonate-8-phosphate + phosphate [RHEA:14053]
